Organism: Physcomitrium patens
Source: MapMan bin assignment (PLAZA 5.0)

Genes assigned to this bin (1):
- LOC112293756 (DNA polymerase epsilon subunit B)

MapMan bin: Cell cycle organisation > DNA replication > elongation > DNA polymerase epsilon complex > non-catalytic component Dpb2
Identifier: 13.2.3.3.2
Parent bin: Cell cycle organisation > DNA replication > elongation > DNA polymerase epsilon complex
